Organism: Helianthus annuus
Source: MapMan bin assignment (PLAZA 5.0)

Genes assigned to this bin (1):
- HanXRQChr02g0050481

MapMan bin: Photosynthesis > photophosphorylation > photosystem II > assembly > HCF244-OHP assembly factor complex > component OHP1
Identifier: 1.1.1.3.7.2
Parent bin: Photosynthesis > photophosphorylation > photosystem II > assembly > HCF244-OHP assembly factor complex
